Clusters of the STRING functional association network
Organism: Gallus gallus
Each line gives the genes, then the name.

TECTB, COCH, CBLN2, LOC100857892, SLC44A2, TECTA -> Mixed, incl. Zona pellucida domain, conserved site, and LCCL domain
KLHDC10, PLEKHD1, RNF165, SKOR2, KLHDC7A -> Mixed, incl. Kelch motif, and c-SKI Smad4 binding domain
CLPX, HSPD1, LONP1, HSPE1, CLPP -> Endopeptidase Clp complex, and Apolipoprotein A-I binding
GAS8, DNAH9, DNALI1-2, DNAH3, DNAAF1, DNAAF5, DNAH1, PIH1D3, CCDC40, WDR63, TCTE1, RSPH9, DNAH5, RSPH4A, DNAH5L, DRC1, C1H11ORF70, DNAH8, C1H21ORF59, IQCD, ZMYND10, LRRC6, CCDC65, NME8, WDR78, RSPH1, DNAI1, WDR37, ENSGALP00000067925, ENSGALP00000068116, DNAH3-2, ENSGALP00000068367, CCDC39, ENSGALP00000069325, DNAI2, CCDC103, ENSGALP00000070399, DNALI1, SPAG1, ENSGALP00000071531, DNAH7, ENSGALP00000071806, ENSGALP00000072291, ENSGALP00000073370, ENSGALP00000074077 -> Mixed, incl. Axonemal dynein complex, and Inner dynein arm assembly
GAS8, DNALI1-2, DNAAF1, DNAAF5, DNAH1, CCDC40, TCTE1, RSPH9, DNAH5, RSPH4A, DNAH5L, DRC1, C1H11ORF70, DNAH8, C1H21ORF59, IQCD, ZMYND10, LRRC6, CCDC65, NME8, RSPH1, DNAI1, DNAI2, CCDC103, DNALI1, SPAG1 -> Axonemal dynein complex assembly, and Axonemal dynein light chain
DNAAF1, DNAAF5, CCDC40, RSPH9, DNAH5, RSPH4A, C1H11ORF70, DNAH8, C1H21ORF59, ZMYND10, LRRC6, CCDC65, NME8, RSPH1, DNAI1, DNAI2, CCDC103, SPAG1 -> Outer dynein arm assembly, and Regulation of cilium movement
DNAAF1, CCDC40, RSPH9, DNAH5, RSPH4A, ZMYND10, LRRC6, CCDC65, NME8, RSPH1, DNAI1, DNAI2, CCDC103 -> Mixed, incl. Outer dynein arm, and Determination of pancreatic left/right asymmetry
DNAAF1, CCDC40, DNAH5, NME8, DNAI1, DNAI2 -> Outer dynein arm, and Determination of pancreatic left/right asymmetry
GAS8, DNALI1-2, TCTE1, IQCD, DNALI1 -> Axonemal dynein light chain, and Regulation of microtubule binding
DNAH9, DNAH3, WDR63, WDR78, WDR37, ENSGALP00000067925, ENSGALP00000068116, DNAH3-2, ENSGALP00000068367, ENSGALP00000069325, ENSGALP00000071531, DNAH7, ENSGALP00000071806, ENSGALP00000073370, ENSGALP00000074077 -> Minus-end-directed microtubule motor activity, and Guanidinoacetate N-methyltransferase activity
DNAH9, ENSGALP00000068116, ENSGALP00000068367, ENSGALP00000069325, ENSGALP00000071531, ENSGALP00000073370, ENSGALP00000074077 -> Minus-end-directed microtubule motor activity
CAPZB, DCTN4, BICD2, DYNLL2, WDR60, DYNLL1, ACTR1A, RAB3GAP2, DYNC1I2, DYNC1I1, DYNC2LI1, DYNC1LI1, ACTR10, RAB3GAP1, CAPZA3, GALNT1, LOC776720, HOOK3, DYNLT3, RAB6A, DYNLT1, TCTE3, DYNC1H1, TCTEX1D2, DYNLRB2, LOC100858984, WDR34, DCTN2, DYNLRB1, DYNC2H1, CAPZA2, CAPZA1, DCTN6, DCTN3, BICDL1, ENSGALP00000061749, DYL1, RAB18, DCTN5, NINL, BICD1, FAM193B, ENSGALP00000067945, DYNC1LI2, ENSGALP00000071071, DCTN1 -> Cytoplasmic dynein complex, and COPI-independent Golgi-to-ER retrograde traffic
BICD2, DYNLL2, WDR60, DYNLL1, DYNC1I2, DYNC1I1, DYNC2LI1, DYNC1LI1, LOC776720, HOOK3, DYNLT3, DYNLT1, TCTE3, DYNC1H1, TCTEX1D2, DYNLRB2, LOC100858984, WDR34, DYNLRB1, DYNC2H1, BICDL1, DYL1, NINL, ENSGALP00000067945, DYNC1LI2, ENSGALP00000071071, DCTN1 -> Cytoplasmic dynein complex
BICD2, DYNLL2, WDR60, DYNLL1, DYNC1I2, DYNC1I1, DYNC2LI1, DYNC1LI1, LOC776720, DYNLT3, DYNLT1, DYNC1H1, TCTEX1D2, DYNLRB2, WDR34, DYNLRB1, DYNC2H1, DYL1, DYNC1LI2, DCTN1 -> Cytoplasmic dynein complex
BICD2, DYNLL2, DYNLL1, DYNC1I2, DYNC1I1, DYNC1LI1, LOC776720, DYNLT3, DYNLT1, DYNC1H1, DYNLRB2, DYNLRB1, DYL1, DYNC1LI2, DCTN1 -> Cytoplasmic dynein complex
DYNC1I2, DYNC1I1, DYNC1LI1, DYNC1H1, DYNC1LI2, DCTN1 -> Cytoplasmic dynein 1 intermediate chain 2, and Dynein light intermediate chain (DLIC)
DYNLL2, DYNLL1, DYNLT3, DYNLT1, DYNLRB2, DYNLRB1, DYL1 -> Cytoplasmic dynein complex
WDR60, DYNC2LI1, TCTEX1D2, WDR34, DYNC2H1 -> Intraciliary retrograde transport
HOOK3, BICDL1, NINL, ENSGALP00000067945, ENSGALP00000071071 -> Dynactin binding, and ABC transporter
CAPZB, DCTN4, ACTR1A, RAB3GAP2, ACTR10, RAB3GAP1, CAPZA3, GALNT1, RAB6A, DCTN2, CAPZA2, CAPZA1, DCTN6, DCTN3, ENSGALP00000061749, RAB18, DCTN5, BICD1, FAM193B -> COPI-independent Golgi-to-ER retrograde traffic
CAPZB, DCTN4, ACTR1A, ACTR10, CAPZA3, DCTN2, CAPZA2, CAPZA1, DCTN6, DCTN3, ENSGALP00000061749, DCTN5 -> Dynactin complex, and F-actin-capping protein subunit alpha/beta
DCTN4, ACTR1A, DCTN2, DCTN6, DCTN3, DCTN5 -> Dynactin complex
CHCHD6, APOOL, CHCHD3, APOO, MICOS13, IMMT, MINOS1 -> MICOS complex
RAB3GAP2, RAB3GAP1, GALNT1, RAB6A, RAB18, BICD1 -> Mixed, incl. Establishment of protein localization to endoplasmic reticulum membrane, and Microtubule-associated protein Bicaudal-D
MEIG1, TEKT3, TEKT2, WDR90, TTC25, CFAP77, C1orf158, MORN3, MAFIP, CLUH, MORN4, ARMC4, ENKUR, C11orf1, EFHB, C4orf47, MNS1, EFCAB6, RIBC2, PACRGL, EFHC2, EFHC1, LDLRAD1, FAM183A, CFAP161, C5orf49, C9orf116, DRC7, SPACA9, PACRG, CFAP45, CCDC173L, MORN5, ENSGALP00000067661, CFAP126, IQUB, TEKT1, CCDC173 -> Mixed, incl. Axonemal microtubule, and MORN repeat
MEIG1, TEKT3, TEKT2, WDR90, TTC25, CFAP77, C1orf158, MAFIP, ARMC4, ENKUR, C11orf1, EFHB, C4orf47, EFCAB6, RIBC2, PACRGL, EFHC2, EFHC1, LDLRAD1, FAM183A, CFAP161, C5orf49, C9orf116, SPACA9, PACRG, CCDC173L, ENSGALP00000067661, CFAP126, IQUB, TEKT1, CCDC173 -> Axonemal microtubule, and Ciliary base
MEIG1, TEKT3, TEKT2, WDR90, TTC25, CFAP77, C1orf158, MAFIP, ARMC4, ENKUR, C11orf1, EFHB, EFCAB6, RIBC2, PACRGL, EFHC2, EFHC1, FAM183A, SPACA9, PACRG, CCDC173L, ENSGALP00000067661, CFAP126, TEKT1, CCDC173 -> Axonemal microtubule, and Ciliary base
TEKT3, TEKT2, WDR90, TTC25, MAFIP, ARMC4, ENKUR, EFHB, EFCAB6, RIBC2, PACRGL, EFHC2, EFHC1, FAM183A, CCDC173L, ENSGALP00000067661, CFAP126, TEKT1, CCDC173 -> Axonemal microtubule, and EF-hand domain pair
TEKT3, TEKT2, WDR90, MAFIP, ENKUR, EFHB, EFCAB6, RIBC2, PACRGL, EFHC2, EFHC1, FAM183A, CFAP126, TEKT1 -> Axonemal microtubule, and EF-hand domain pair
WDR90, ENKUR, EFHB, PACRGL, EFHC2 -> Mixed, incl. Calmodulin-binding, and Parkin co-regulated protein
TEKT3, TEKT2, MAFIP, EFCAB6, RIBC2, FAM183A, TEKT1 -> Tektin family, and EF-hand domain pair
TBCD, RILP, LOC425049, TUBB1, TUBB4B, TBC1D15, CC2D1B, TUBA4B, TUBB2B, TBCE, TUBE1, RAB7B, TUBA8B, TUBAL3, TUBB2A, MARVELD2, TUBA1A, ENSGALP00000045024, LOC100857858, TUBA1B, TUBB, TUBA8A, TUBA3E, TUBB3, ENSGALP00000051331, TUBB6, TUBA4A, RAB7A, TBCB, DCLK1, ENSGALP00000070256, TBCA -> Tubulin/FtsZ family, C-terminal domain, and Post-chaperonin tubulin folding pathway
RILP, LOC425049, TUBB1, TUBB4B, TBC1D15, CC2D1B, TUBA4B, TUBB2B, RAB7B, TUBA8B, TUBAL3, TUBB2A, MARVELD2, TUBA1A, LOC100857858, TUBA1B, TUBB, TUBA8A, TUBA3E, TUBB3, TUBB6, TUBA4A, RAB7A, DCLK1 -> Tubulin/FtsZ family, GTPase domain, and Phagosome-lysosome fusion
RILP, TUBB1, TUBB4B, TBC1D15, RAB7B, TUBA8B, TUBAL3, TUBB2A, TUBA1A, TUBA1B, TUBB, TUBA3E, TUBB6, TUBA4A, RAB7A, DCLK1 -> Tubulin, C-terminal, and Phagosome-lysosome fusion
RILP, TUBB4B, TBC1D15, RAB7B, TUBA4A, RAB7A -> Mixed, incl. Phagosome-lysosome fusion, and Rab interacting lysosomal protein
VDAC2, SLC25A5, ACBD3, PPID, SLC25A4, C8A, C8B, SLC25A3, DBI, FAM210A, C7, C6, E1C317_CHICK, SLC25A6, VDAC1, ATAD3A, C8G, VDAC3, TSPO2, TSPO, ENSGALP00000071564, ENSGALP00000072123 -> Mixed, incl. Pore complex, and TspO/MBR family
TUBB1, TUBA8B, TUBAL3, TUBA3E, TUBB6, DCLK1 -> Tubulin, C-terminal
CC2D1B, TUBB2B, LOC100857858, TUBA8A, TUBB3 -> Microtubule-dependent trafficking of connexons from Golgi to the plasma membrane, and Netrin receptor binding
VDAC2, SLC25A5, PPID, SLC25A4, C8A, C8B, SLC25A3, C7, C6, SLC25A6, VDAC1, C8G, VDAC3, ENSGALP00000072123 -> Pore complex, and Factor I membrane attack complex
TBCD, TBCE, TUBE1, ENSGALP00000045024, ENSGALP00000051331, TBCB, ENSGALP00000070256, TBCA -> Mixed, incl. Post-chaperonin tubulin folding pathway, and Ubiquitin-like domain
